Pathway: Peptidoglycan biosynthesis - Umezawaea sp. Da 62-37
KEGG pathway ume00550
Organism: Umezawaea sp. Da 62-37 (Prokaryotes > Bacteria > Actinomycetota > Umezawaea)
Projected from a reference pathway through KEGG orthologs, so not all of it need apply to this organism.
Class: Metabolism > Glycan biosynthesis and metabolism

Reactions
* UDP-N-acetyl-alpha-D-glucosamine => UDP-N-acetyl-3-(1-carboxyvinyl)-D-glucosamine. Phosphoenolpyruvate + UDP-N-acetyl-alpha-D-glucosamine <=> UDP-N-acetyl-3-(1-carboxyvinyl)-D-glucosamine + Orthophosphate (R00660, EC 2.5.1.7). Catalysed by UDP-N-acetylglucosamine 1-carboxyvinyltransferase: murA (RM788_18125).
* UDP-N-acetyl-3-(1-carboxyvinyl)-D-glucosamine => UDP-N-acetylmuramate. UDP-N-acetylmuramate + NAD+ <=> UDP-N-acetyl-3-(1-carboxyvinyl)-D-glucosamine + NADH + H+ (R03191, EC 1.3.1.98). Catalysed by UDP-N-acetylmuramate dehydrogenase: RM788_23190.
* UDP-N-acetylmuramate => UDP-N-acetylmuramoyl-L-alanine. ATP + UDP-N-acetylmuramate + L-Alanine <=> ADP + Orthophosphate + UDP-N-acetylmuramoyl-L-alanine (R03193, EC 6.3.2.8). Catalysed by UDP-N-acetylmuramate--alanine ligase: murC (RM788_15885).
* UDP-N-acetylmuramoyl-L-alanine => UDP-N-acetylmuramoyl-L-alanyl-D-glutamate. ATP + UDP-N-acetylmuramoyl-L-alanine + D-Glutamate <=> ADP + Orthophosphate + UDP-N-acetylmuramoyl-L-alanyl-D-glutamate (R02783, EC 6.3.2.9). Catalysed by UDP-N-acetylmuramoylalanine--D-glutamate ligase: murD (RM788_15900).
* UDP-N-acetylmuramoyl-L-alanyl-gamma-D-glutamyl-L-lysine + D-Alanyl-D-alanine => UDPMurNAc(oyl-L-Ala-D-gamma-Glu-L-Lys-D-Ala-D-Ala). ATP + UDP-N-acetylmuramoyl-L-alanyl-gamma-D-glutamyl-L-lysine + D-Alanyl-D-alanine <=> ADP + Orthophosphate + UDPMurNAc(oyl-L-Ala-D-gamma-Glu-L-Lys-D-Ala-D-Ala) (R04573, EC 6.3.2.10). Catalysed by UDP-N-acetylmuramoyl-tripeptide--D-alanyl-D-alanine ligase: murF (RM788_15910).
* UDPMurNAc(oyl-L-Ala-D-gamma-Glu-L-Lys-D-Ala-D-Ala) + di-trans,poly-cis-Undecaprenyl phosphate => MurAc(oyl-L-Ala-D-gamma-Glu-L-Lys-D-Ala-D-Ala)-diphospho-undecaprenol. UDPMurNAc(oyl-L-Ala-D-gamma-Glu-L-Lys-D-Ala-D-Ala) + di-trans,poly-cis-Undecaprenyl phosphate <=> UMP + MurAc(oyl-L-Ala-D-gamma-Glu-L-Lys-D-Ala-D-Ala)-diphospho-undecaprenol (R05629, EC 2.7.8.13). Catalysed by phospho-N-acetylmuramoyl-pentapeptide-transferase: mraY (RM788_15905).
* MurAc(oyl-L-Ala-D-gamma-Glu-L-Lys-D-Ala-D-Ala)-diphospho-undecaprenol => Undecaprenyl-diphospho-N-acetylmuramoyl-(N-acetylglucosamine)-L-alanyl-gamma-D-glutamyl-L-lysyl-D-alanyl-D-alanine. MurAc(oyl-L-Ala-D-gamma-Glu-L-Lys-D-Ala-D-Ala)-diphospho-undecaprenol + UDP-N-acetyl-alpha-D-glucosamine <=> Undecaprenyl-diphospho-N-acetylmuramoyl-(N-acetylglucosamine)-L-alanyl-gamma-D-glutamyl-L-lysyl-D-alanyl-D-alanine + UDP (R05662, EC 2.4.1.227). Catalysed by UDP-N-acetylglucosamine--N-acetylmuramyl-(pentapeptide) pyrophosphoryl-undecaprenol N-acetylglucosamine transferase: murG (RM788_15890), RM788_50195.
* Undecaprenyl-diphospho-N-acetylmuramoyl-(N-acetylglucosamine)-L-alanyl-gamma-D-glutamyl-L-lysyl-D-alanyl-D-alanine => Undecaprenyl-diphospho-N-acetylmuramoyl-(N-acetylglucosamine)-L-alanyl-D-isoglutaminyl-L-lysyl-D-alanyl-D-alanine. ATP + Undecaprenyl-diphospho-N-acetylmuramoyl-(N-acetylglucosamine)-L-alanyl-gamma-D-glutamyl-L-lysyl-D-alanyl-D-alanine + Ammonia <=> ADP + Orthophosphate + Undecaprenyl-diphospho-N-acetylmuramoyl-(N-acetylglucosamine)-L-alanyl-D-isoglutaminyl-L-lysyl-D-alanyl-D-alanine (R05030, EC 6.3.5.13). Catalysed by lipid II isoglutaminyl synthase (glutamine-hydrolysing): RM788_31830; lipid II isoglutaminyl synthase (glutamine-hydrolysing): RM788_31835.
* UDP-N-acetylmuramoyl-L-alanyl-D-glutamate => UDP-N-acetylmuramoyl-L-alanyl-gamma-D-glutamyl-meso-2,6-diaminopimelate. ATP + UDP-N-acetylmuramoyl-L-alanyl-D-glutamate + meso-2,6-Diaminoheptanedioate <=> ADP + Orthophosphate + UDP-N-acetylmuramoyl-L-alanyl-gamma-D-glutamyl-meso-2,6-diaminopimelate (R02788, EC 6.3.2.13). Catalysed by UDP-N-acetylmuramoyl-L-alanyl-D-glutamate--2,6-diaminopimelate ligase: RM788_15915.
* UDP-N-acetylmuramoyl-L-alanyl-gamma-D-glutamyl-meso-2,6-diaminopimelate + D-Alanyl-D-alanine => UDP-N-acetylmuramoyl-L-alanyl-D-glutamyl-6-carboxy-L-lysyl-D-alanyl-D-alanine. ATP + UDP-N-acetylmuramoyl-L-alanyl-gamma-D-glutamyl-meso-2,6-diaminopimelate + D-Alanyl-D-alanine <=> ADP + Orthophosphate + UDP-N-acetylmuramoyl-L-alanyl-D-glutamyl-6-carboxy-L-lysyl-D-alanyl-D-alanine (R04617, EC 6.3.2.10). Catalysed by UDP-N-acetylmuramoyl-tripeptide--D-alanyl-D-alanine ligase: murF.
* UDP-N-acetylmuramoyl-L-alanyl-D-glutamyl-6-carboxy-L-lysyl-D-alanyl-D-alanine + di-trans,poly-cis-Undecaprenyl phosphate => Undecaprenyl-diphospho-N-acetylmuramoyl-L-alanyl-D-glutamyl-meso-2,6-diaminopimeloyl-D-alanyl-D-alanine. UDP-N-acetylmuramoyl-L-alanyl-D-glutamyl-6-carboxy-L-lysyl-D-alanyl-D-alanine + di-trans,poly-cis-Undecaprenyl phosphate <=> UMP + Undecaprenyl-diphospho-N-acetylmuramoyl-L-alanyl-D-glutamyl-meso-2,6-diaminopimeloyl-D-alanyl-D-alanine (R05630, EC 2.7.8.13). Catalysed by phospho-N-acetylmuramoyl-pentapeptide-transferase: mraY.
* Undecaprenyl-diphospho-N-acetylmuramoyl-L-alanyl-D-glutamyl-meso-2,6-diaminopimeloyl-D-alanyl-D-alanine => Undecaprenyl-diphospho-N-acetylmuramoyl-(N-acetylglucosamine)-L-alanyl-D-glutamyl-meso-2,6-diaminopimeloyl-D-alanyl-D-alanine. Undecaprenyl-diphospho-N-acetylmuramoyl-L-alanyl-D-glutamyl-meso-2,6-diaminopimeloyl-D-alanyl-D-alanine + UDP-N-acetyl-alpha-D-glucosamine <=> Undecaprenyl-diphospho-N-acetylmuramoyl-(N-acetylglucosamine)-L-alanyl-D-glutamyl-meso-2,6-diaminopimeloyl-D-alanyl-D-alanine + UDP (R05032, EC 2.4.1.227). Catalysed by UDP-N-acetylglucosamine--N-acetylmuramyl-(pentapeptide) pyrophosphoryl-undecaprenol N-acetylglucosamine transferase: murG, RM788_50195.
* UDP-N-acetyl-3-(1-carboxyvinyl)-D-glucosamine => UDP-N-acetylmuramate. UDP-N-acetylmuramate + NADP+ <=> UDP-N-acetyl-3-(1-carboxyvinyl)-D-glucosamine + NADPH + H+ (R03192, EC 1.3.1.98). Catalysed by UDP-N-acetylmuramate dehydrogenase: RM788_23190.
* D-Alanine <=> D-Alanyl-D-alanine. ATP + 2 D-Alanine <=> ADP + Orthophosphate + D-Alanyl-D-alanine (R01150, EC 6.3.2.4). Catalysed by D-alanine-D-alanine ligase: RM788_17195, RM788_25080.
* trans,trans-Farnesyl diphosphate => di-trans,poly-cis-Undecaprenyl diphosphate. trans,trans-Farnesyl diphosphate + 8 Isopentenyl diphosphate <=> di-trans,poly-cis-Undecaprenyl diphosphate + 8 Diphosphate (R06447, EC 2.5.1.31). Catalysed by undecaprenyl diphosphate synthase: RM788_35025.
* di-trans,poly-cis-Undecaprenyl diphosphate => di-trans,poly-cis-Undecaprenyl phosphate. di-trans,poly-cis-Undecaprenyl diphosphate + H2O <=> di-trans,poly-cis-Undecaprenyl phosphate + Orthophosphate (R05627, EC 3.6.1.27). Catalysed by undecaprenyl-diphosphatase: RM788_51160, RM788_51745.

Other genes on the map
* ftsW (RM788_15895): putative lipid II flippase FtsW [K03588; EC 2.4.99.28]
* RM788_25270: FtsW/RodA/SpoVE family cell cycle protein [K03588; EC 2.4.99.28]
* RM788_15920: penicillin-binding protein 2 [K03587; EC 3.4.16.4]
* RM788_25265: penicillin-binding protein 2 [K05364]
* RM788_21305: serine hydrolase [K07258; EC 3.4.16.4]
* dacB (RM788_15420): D-alanyl-D-alanine carboxypeptidase/D-alanyl-D-alanine-endopeptidase [K07259; EC 3.4.16.4, 3.4.21.-]
* dacB (RM788_26935): D-alanyl-D-alanine carboxypeptidase/D-alanyl-D-alanine-endopeptidase [K07259; EC 3.4.16.4, 3.4.21.-]
